Organism: Pseudomonas syringae pv. syringae B728a. Proteins placed by automatic annotation (unreviewed entries).

Sub-pathway: (S)-tetrahydrodipicolinate from L-aspartate
Step 1 of 4: aspartate kinase (EC 2.7.2.4). Genes: Psyr_3555 (Q4ZQI5)
  L-aspartate + ATP = 4-phospho-L-aspartate + ADP [RHEA:23776]
Step 2 of 4: aspartate-semialdehyde dehydrogenase (EC 1.2.1.11). Genes: asd (Psyr_1986, Q4ZUZ3)
  L-aspartate 4-semialdehyde + phosphate + NADP(+) = 4-phospho-L-aspartate + NADPH + H(+) [RHEA:24284]

Sub-pathway: L-lysine from DL-2,6-diaminopimelate
Step 1 of 1: diaminopimelate decarboxylase (EC 4.1.1.20). Genes: lysA (Psyr_0182, Q500B7)
  meso-2,6-diaminopimelate + H(+) = L-lysine + CO2 [RHEA:15101]

Sub-pathway: LL-2,6-diaminopimelate from (S)-tetrahydrodipicolinate (succinylase route)
Step 1 of 3: 2,3,4,5-tetrahydropyridine-2,6-dicarboxylate N-succinyltransferase (EC 2.3.1.117). Genes: dapD (Psyr_1336, Q4ZWT5)
  (S)-2,3,4,5-tetrahydrodipicolinate + succinyl-CoA + H2O = (S)-2-succinylamino-6-oxoheptanedioate + CoA [RHEA:17325]

Pathway: L-lysine biosynthesis via DAP pathway (amino-acid biosynthesis) in Pseudomonas syringae pv. syringae B728a.
